Organism: Azospirillum thermophilum. Proteins placed by automatic annotation (unreviewed entries).

Sub-pathway: 5-phospho-alpha-D-ribose 1-diphosphate from D-ribose 5-phosphate (route I)
Step 1 of 1: ribose-phosphate diphosphokinase (EC 2.7.6.1). Genes: prs (DEW08_11030, A0A2S2CQD1)
  D-ribose 5-phosphate + ATP = 5-phospho-alpha-D-ribose 1-diphosphate + AMP + H(+) [RHEA:15609]

Pathway: 5-phospho-alpha-D-ribose 1-diphosphate biosynthesis (metabolic intermediate biosynthesis) in Azospirillum thermophilum.
